L-arginine biosynthesis in Oryza glaberrima

Class: Amino-acid biosynthesis. Proteins placed by automatic annotation (unreviewed entries).

Sub-pathway: N(2)-acetyl-L-ornithine from L-glutamate
Step 1 of 4: amino-acid N-acetyltransferase (EC 2.3.1.1). Genes: ORGLA03G0207700 (I1PCI1), LOC127779488 (I1QBR3)
  L-glutamate + acetyl-CoA = N-acetyl-L-glutamate + CoA + H(+) [RHEA:24292]
Step 1 of 4: amino-acid N-acetyltransferase (EC 2.3.1.1); glutamate N-acetyltransferase (EC 2.3.1.35). Genes: LOC127765125 (I1PA23)
  L-glutamate + acetyl-CoA = N-acetyl-L-glutamate + CoA + H(+) [RHEA:24292]
  N(2)-acetyl-L-ornithine + L-glutamate = N-acetyl-L-glutamate + L-ornithine [RHEA:15349]
Step 3 of 4: N-acetyl-gamma-glutamyl-phosphate reductase (EC 1.2.1.38). Genes: LOC127768916 (I1PDI1)
  N-acetyl-L-glutamate 5-semialdehyde + phosphate + NADP(+) = N-acetyl-L-glutamyl 5-phosphate + NADPH + H(+) [RHEA:21588]
Step 4 of 4: acetylornithine transaminase (EC 2.6.1.11). Genes: ORGLA05G0020200 (I1PS54)
  N(2)-acetyl-L-ornithine + 2-oxoglutarate = N-acetyl-L-glutamate 5-semialdehyde + L-glutamate [RHEA:18049]

Not placed at a step:
Other members. Genes: LOC127757265 (I1R538)
